MapMan bin: RNA processing > RNA 3'-end processing > mRNA polyadenylation > poly(A) RNA polymerase activity > poly(A) RNA polymerase
Species: Carica papaya
Database: MapMan bin assignment (PLAZA 5.0)
Identifier: 16.3.1.1.1
Parent bin: RNA processing > RNA 3'-end processing > mRNA polyadenylation > poly(A) RNA polymerase activity

Genes assigned to this bin (5):
- Cpa.g.sc25.22
- Cpa.g.sc3.454
- Cpa.g.sc513.3
- Cpa.g.sc513.4
- Cpa.g.sc9.23
